7962 (GEMsforTrophicLevels): Transport reactions (part 14 of 24)
Organism: Cyprinus carpio
3913 reactions and 1297 genes.

reaction | equation | compartment | EC | gene rule | PMID
HMR_5253 | PS-LD pool [lysosome] → PS-LD pool [endoplasmic reticulum] | several | - | - | -
HMR_0466 | PS-LD pool [cytosol] ⇌ PS-LD pool [endoplasmic reticulum] | several | - | - | -
HMR_5255 | 2-lysolecithin pool [lysosome] → 2-lysolecithin pool [endoplasmic reticulum] | several | - | - | -
HMR_0462 | 2-lysolecithin pool [cytosol] ⇌ 2-lysolecithin pool [endoplasmic reticulum] | several | - | - | -
HMR_9738 | (10Z)-heptadecenoic acid [lysosome] → (10Z)-heptadecenoic acid [cytosol] | several | - | - | -
HMR_9739 | (11Z,14Z)-eicosadienoic acid [lysosome] → (11Z,14Z)-eicosadienoic acid [cytosol] | several | - | - | -
HMR_9740 | (11Z,14Z,17Z)-eicosatrienoic acid [lysosome] → (11Z,14Z,17Z)-eicosatrienoic acid [cytosol] | several | - | - | -
HMR_9741 | (13Z)-eicosenoic acid [lysosome] → (13Z)-eicosenoic acid [cytosol] | several | - | - | -
HMR_9742 | (13Z)-octadecenoic acid [lysosome] → (13Z)-octadecenoic acid [cytosol] | several | - | - | -
HMR_9743 | (13Z,16Z)-docosadienoic acid [lysosome] → (13Z,16Z)-docosadienoic acid [cytosol] | several | - | - | -
HMR_9744 | (4Z,7Z,10Z,13Z,16Z)-DPA [lysosome] → (4Z,7Z,10Z,13Z,16Z)-DPA [cytosol] | several | - | - | -
HMR_9745 | (6Z,9Z)-octadecadienoic acid [lysosome] → (6Z,9Z)-octadecadienoic acid [cytosol] | several | - | - | -
HMR_9746 | (6Z,9Z,12Z,15Z,18Z)-TPA [lysosome] → (6Z,9Z,12Z,15Z,18Z)-TPA [cytosol] | several | - | - | -
HMR_9747 | (6Z,9Z,12Z,15Z,18Z,21Z)-THA [lysosome] → (6Z,9Z,12Z,15Z,18Z,21Z)-THA [cytosol] | several | - | - | -
HMR_9748 | (7Z)-octadecenoic acid [lysosome] → (7Z)-octadecenoic acid [cytosol] | several | - | - | -
HMR_9749 | (7Z)-tetradecenoic acid [lysosome] → (7Z)-tetradecenoic acid [cytosol] | several | - | - | -
HMR_9750 | (9E)-tetradecenoic acid [lysosome] → (9E)-tetradecenoic acid [cytosol] | several | - | - | -
HMR_9751 | (9Z,12Z,15Z,18Z)-TTA [lysosome] → (9Z,12Z,15Z,18Z)-TTA [cytosol] | several | - | - | -
HMR_9752 | (9Z,12Z,15Z,18Z,21Z)-TPA [lysosome] → (9Z,12Z,15Z,18Z,21Z)-TPA [cytosol] | several | - | - | -
HMR_9753 | 10,13,16,19-docosatetraenoic acid [lysosome] → 10,13,16,19-docosatetraenoic acid [cytosol] | several | - | - | -
HMR_9754 | 10,13,16-docosatriynoic acid [lysosome] → 10,13,16-docosatriynoic acid [cytosol] | several | - | - | -
HMR_9755 | 12,15,18,21-tetracosatetraenoic acid [lysosome] → 12,15,18,21-tetracosatetraenoic acid [cytosol] | several | - | - | -
HMR_9756 | 13,16,19-docosatrienoic acid [lysosome] → 13,16,19-docosatrienoic acid [cytosol] | several | - | - | -
HMR_9757 | 7-palmitoleic acid [lysosome] → 7-palmitoleic acid [cytosol] | several | - | - | -
HMR_9758 | 8,11-eicosadienoic acid [lysosome] → 8,11-eicosadienoic acid [cytosol] | several | - | - | -
HMR_9759 | 9-eicosenoic acid [lysosome] → 9-eicosenoic acid [cytosol] | several | - | - | -
HMR_9760 | 9-heptadecylenic acid [lysosome] → 9-heptadecylenic acid [cytosol] | several | - | - | -
HMR_9761 | adrenic acid [lysosome] → adrenic acid [cytosol] | several | - | - | -
HMR_9762 | arachidonate [lysosome] → arachidonate [cytosol] | several | - | - | -
HMR_9763 | behenic acid [lysosome] → behenic acid [cytosol] | several | - | - | -
HMR_9764 | cerotic acid [lysosome] → cerotic acid [cytosol] | several | - | - | -
HMR_9765 | cis-cetoleic acid [lysosome] → cis-cetoleic acid [cytosol] | several | - | - | -
HMR_9766 | cis-erucic acid [lysosome] → cis-erucic acid [cytosol] | several | - | - | -
HMR_9767 | cis-gondoic acid [lysosome] → cis-gondoic acid [cytosol] | several | - | - | -
HMR_9768 | cis-vaccenic acid [lysosome] → cis-vaccenic acid [cytosol] | several | - | - | -
HMR_9769 | DHA [lysosome] → DHA [cytosol] | several | - | - | -
HMR_9770 | dihomo-gamma-linolenate [lysosome] → dihomo-gamma-linolenate [cytosol] | several | - | - | -
HMR_9771 | DPA [lysosome] → DPA [cytosol] | several | - | - | -
HMR_9772 | eicosanoate [lysosome] → eicosanoate [cytosol] | several | - | - | -
HMR_9773 | elaidate [lysosome] → elaidate [cytosol] | several | - | - | -
HMR_9774 | EPA [lysosome] → EPA [cytosol] | several | - | - | -
HMR_9775 | gamma-linolenate [lysosome] → gamma-linolenate [cytosol] | several | - | - | -
HMR_9776 | henicosanoic acid [lysosome] → henicosanoic acid [cytosol] | several | - | - | -
HMR_9777 | lauric acid [lysosome] → lauric acid [cytosol] | several | - | - | -
HMR_9778 | lignocerate [lysosome] → lignocerate [cytosol] | several | - | - | -
HMR_9779 | linoleate [lysosome] → linoleate [cytosol] | several | - | - | -
HMR_9780 | linolenate [lysosome] → linolenate [cytosol] | several | - | - | -
HMR_9781 | margaric acid [lysosome] → margaric acid [cytosol] | several | - | - | -
HMR_9782 | mead acid [lysosome] → mead acid [cytosol] | several | - | - | -
HMR_9783 | myristic acid [lysosome] → myristic acid [cytosol] | several | - | - | -
HMR_9784 | nervonic acid [lysosome] → nervonic acid [cytosol] | several | - | - | -
HMR_0339 | ATP [cytosol] + H2O [cytosol] + nervonic acid [cytosol] → ADP [cytosol] + H+ [cytosol] + nervonic acid [extracellular] + Pi [cytosol] | several | - | ENSCCRG00000014816 or ENSCCRG00000015581 or ENSCCRG00000016258 or ENSCCRG00000016959 or ENSCCRG00000021525 | -
HMR_0336 | nervonic acid [extracellular] → nervonic acid [cytosol] | several | - | ENSCCRG00000000379 or ENSCCRG00000000393 or ENSCCRG00000003378 or ENSCCRG00000007103 or LOC109069616 or ENSCCRG00000007861 or ENSCCRG00000010508 or ENSCCRG00000018782 or LOC109104859 or ENSCCRG00000020112 or ENSCCRG00000021337 or ENSCCRG00000021350 or ENSCCRG00000021593 or ENSCCRG00000022203 or fabp2 or ENSCCRG00000023928 or ENSCCRG00000027224 or ENSCCRG00000027595 or ENSCCRG00000028203 or ENSCCRG00000028723 or LOC109095519 or ENSCCRG00000030449 or ENSCCRG00000031671 or ENSCCRG00000032726 or ENSCCRG00000033816 or ENSCCRG00000033895 or LOC109064295 or ENSCCRG00000035008 or ENSCCRG00000035158 or ENSCCRG00000038462 or ENSCCRG00000043842 or ENSCCRG00000044905 or ENSCCRG00000046649 or ENSCCRG00000050276 or ENSCCRG00000050853 or ENSCCRG00000052185 or ENSCCRG00000052186 | -
HMR_8947 | Na+ [extracellular] + nervonic acid [extracellular] → Na+ [cytosol] + nervonic acid [cytosol] | several | 6.2.1.- | ENSCCRG00000003378 or ENSCCRG00000021337 or ENSCCRG00000021350 or ENSCCRG00000028723 or ENSCCRG00000035008 or ENSCCRG00000038462 or ENSCCRG00000046649 | -
NRVNCABCt: Transport of 15-Tetracosenoate, Diffusion | ATP [cytosol] + H2O [cytosol] + nervonic acid [extracellular] → ADP [cytosol] + H+ [cytosol] + nervonic acid [cytosol] + Pi [cytosol] | several | - | ENSCCRG00000003378 or ENSCCRG00000006691 or ENSCCRG00000021337 or ENSCCRG00000021350 or ENSCCRG00000028723 or ENSCCRG00000031854 or ENSCCRG00000035008 or ENSCCRG00000038462 or ENSCCRG00000046591 or ENSCCRG00000046649 | 16868315, 17901542, 17495600
HMR_9785 | nonadecylic acid [lysosome] → nonadecylic acid [cytosol] | several | - | - | -
HMR_0281: HMR 0281 | ATP [cytosol] + H2O [cytosol] + nonadecylic acid [cytosol] → ADP [cytosol] + H+ [cytosol] + nonadecylic acid [extracellular] + Pi [cytosol] | several | - | ENSCCRG00000014816 or ENSCCRG00000015581 or ENSCCRG00000016258 or ENSCCRG00000016959 or ENSCCRG00000021525 | -
HMR_0278: HMR 0278 | nonadecylic acid [extracellular] → nonadecylic acid [cytosol] | several | - | ENSCCRG00000000379 or ENSCCRG00000000393 or ENSCCRG00000003378 or ENSCCRG00000007103 or LOC109069616 or ENSCCRG00000007861 or ENSCCRG00000010508 or ENSCCRG00000018782 or LOC109104859 or ENSCCRG00000020112 or ENSCCRG00000021337 or ENSCCRG00000021350 or ENSCCRG00000021593 or ENSCCRG00000022203 or fabp2 or ENSCCRG00000023928 or ENSCCRG00000027224 or ENSCCRG00000027595 or ENSCCRG00000028203 or ENSCCRG00000028723 or LOC109095519 or ENSCCRG00000030449 or ENSCCRG00000031671 or ENSCCRG00000032726 or ENSCCRG00000033816 or ENSCCRG00000033895 or LOC109064295 or ENSCCRG00000035008 or ENSCCRG00000035158 or ENSCCRG00000038462 or ENSCCRG00000043842 or ENSCCRG00000044905 or ENSCCRG00000046649 or ENSCCRG00000050276 or ENSCCRG00000050853 or ENSCCRG00000052185 or ENSCCRG00000052186 | -
HMR_9786 | oleate [lysosome] → oleate [cytosol] | several | - | - | -
HMR_0265 | ATP [cytosol] + H2O [cytosol] + oleate [cytosol] → ADP [cytosol] + H+ [cytosol] + oleate [extracellular] + Pi [cytosol] | several | - | ENSCCRG00000014816 or ENSCCRG00000015581 or ENSCCRG00000016258 or ENSCCRG00000016959 or ENSCCRG00000021525 | 16858612
HMR_0262 | oleate [extracellular] → oleate [cytosol] | several | - | ENSCCRG00000000379 or ENSCCRG00000000393 or ENSCCRG00000003378 or ENSCCRG00000007103 or LOC109069616 or ENSCCRG00000007861 or ENSCCRG00000010508 or ENSCCRG00000018782 or LOC109104859 or ENSCCRG00000020112 or ENSCCRG00000021337 or ENSCCRG00000021350 or ENSCCRG00000021593 or ENSCCRG00000022203 or fabp2 or ENSCCRG00000023928 or ENSCCRG00000027224 or ENSCCRG00000027595 or ENSCCRG00000028203 or ENSCCRG00000028723 or LOC109095519 or ENSCCRG00000030449 or ENSCCRG00000031671 or ENSCCRG00000032726 or ENSCCRG00000033816 or ENSCCRG00000033895 or LOC109064295 or ENSCCRG00000035008 or ENSCCRG00000035158 or ENSCCRG00000038462 or ENSCCRG00000043842 or ENSCCRG00000044905 or ENSCCRG00000046649 or ENSCCRG00000050276 or ENSCCRG00000050853 or ENSCCRG00000052185 or ENSCCRG00000052186 | 12883891, 12856180, 11023036, 1554704, 18021224, 4553030, 793184, 8725559, 8781017, 12739169
HMR_8940 | Na+ [extracellular] + oleate [extracellular] → Na+ [cytosol] + oleate [cytosol] | several | 6.2.1.- | ENSCCRG00000003378 or ENSCCRG00000021337 or ENSCCRG00000021350 or ENSCCRG00000028723 or ENSCCRG00000035008 or ENSCCRG00000038462 or ENSCCRG00000046649 | -
OLEICFATPtc: Uptake of Octadecenoate | ATP [cytosol] + CoA [cytosol] + oleate [extracellular] → AMP [cytosol] + oleoyl-CoA [cytosol] + PPi [cytosol] | several | - | ENSCCRG00000028723 or ENSCCRG00000046649 | 10518211, 20086080, 12856180
ODECOAtx: Fatty Acid Intracellular Transport | oleoyl-CoA [cytosol] ⇌ oleoyl-CoA [peroxisome] | several | - | - | -
r1467: Postulated Transport Reaction | oleoyl-CoA [cytosol] ⇌ oleoyl-CoA [mitochondria] | several | 2.3.1.86 | - | -
HMR_9787 | omega-3-arachidonic acid [lysosome] → omega-3-arachidonic acid [cytosol] | several | - | - | -
HMR_0359: HMR 0359 | ATP [cytosol] + H2O [cytosol] + omega-3-arachidonic acid [cytosol] → ADP [cytosol] + H+ [cytosol] + omega-3-arachidonic acid [extracellular] + Pi [cytosol] | several | - | ENSCCRG00000014816 or ENSCCRG00000015581 or ENSCCRG00000016258 or ENSCCRG00000016959 or ENSCCRG00000021525 | -
HMR_0356 | omega-3-arachidonic acid [extracellular] → omega-3-arachidonic acid [cytosol] | several | - | ENSCCRG00000000379 or ENSCCRG00000000393 or ENSCCRG00000003378 or ENSCCRG00000007103 or LOC109069616 or ENSCCRG00000007861 or ENSCCRG00000010508 or ENSCCRG00000018782 or LOC109104859 or ENSCCRG00000020112 or ENSCCRG00000021337 or ENSCCRG00000021350 or ENSCCRG00000021593 or ENSCCRG00000022203 or fabp2 or ENSCCRG00000023928 or ENSCCRG00000027224 or ENSCCRG00000027595 or ENSCCRG00000028203 or ENSCCRG00000028723 or LOC109095519 or ENSCCRG00000030449 or ENSCCRG00000031671 or ENSCCRG00000032726 or ENSCCRG00000033816 or ENSCCRG00000033895 or LOC109064295 or ENSCCRG00000035008 or ENSCCRG00000035158 or ENSCCRG00000038462 or ENSCCRG00000043842 or ENSCCRG00000044905 or ENSCCRG00000046649 or ENSCCRG00000050276 or ENSCCRG00000050853 or ENSCCRG00000052185 or ENSCCRG00000052186 | -
HMR_9788 | palmitate [lysosome] → palmitate [cytosol] | several | - | - | -
HMR_9789 | palmitolate [lysosome] → palmitolate [cytosol] | several | - | - | -
HMR_9790 | pentadecylic acid [lysosome] → pentadecylic acid [cytosol] | several | - | - | -
HMR_0215: HMR 0215 | ATP [cytosol] + H2O [cytosol] + pentadecylic acid [cytosol] → ADP [cytosol] + H+ [cytosol] + pentadecylic acid [extracellular] + Pi [cytosol] | several | - | ENSCCRG00000014816 or ENSCCRG00000015581 or ENSCCRG00000016258 or ENSCCRG00000016959 or ENSCCRG00000021525 | -
HMR_0212 | pentadecylic acid [extracellular] → pentadecylic acid [cytosol] | several | - | ENSCCRG00000000379 or ENSCCRG00000000393 or ENSCCRG00000003378 or ENSCCRG00000007103 or LOC109069616 or ENSCCRG00000007861 or ENSCCRG00000010508 or ENSCCRG00000018782 or LOC109104859 or ENSCCRG00000020112 or ENSCCRG00000021337 or ENSCCRG00000021350 or ENSCCRG00000021593 or ENSCCRG00000022203 or fabp2 or ENSCCRG00000023928 or ENSCCRG00000027224 or ENSCCRG00000027595 or ENSCCRG00000028203 or ENSCCRG00000028723 or LOC109095519 or ENSCCRG00000030449 or ENSCCRG00000031671 or ENSCCRG00000032726 or ENSCCRG00000033816 or ENSCCRG00000033895 or LOC109064295 or ENSCCRG00000035008 or ENSCCRG00000035158 or ENSCCRG00000038462 or ENSCCRG00000043842 or ENSCCRG00000044905 or ENSCCRG00000046649 or ENSCCRG00000050276 or ENSCCRG00000050853 or ENSCCRG00000052185 or ENSCCRG00000052186 | -
HMR_9791 | physeteric acid [lysosome] → physeteric acid [cytosol] | several | - | - | -
HMR_0211: HMR 0211 | ATP [cytosol] + H2O [cytosol] + physeteric acid [cytosol] → ADP [cytosol] + H+ [cytosol] + physeteric acid [extracellular] + Pi [cytosol] | several | - | ENSCCRG00000014816 or ENSCCRG00000015581 or ENSCCRG00000016258 or ENSCCRG00000016959 or ENSCCRG00000021525 | -
HMR_0208: HMR 0208 | physeteric acid [extracellular] → physeteric acid [cytosol] | several | - | ENSCCRG00000000379 or ENSCCRG00000000393 or ENSCCRG00000003378 or ENSCCRG00000007103 or LOC109069616 or ENSCCRG00000007861 or ENSCCRG00000010508 or ENSCCRG00000018782 or LOC109104859 or ENSCCRG00000020112 or ENSCCRG00000021337 or ENSCCRG00000021350 or ENSCCRG00000021593 or ENSCCRG00000022203 or fabp2 or ENSCCRG00000023928 or ENSCCRG00000027224 or ENSCCRG00000027595 or ENSCCRG00000028203 or ENSCCRG00000028723 or LOC109095519 or ENSCCRG00000030449 or ENSCCRG00000031671 or ENSCCRG00000032726 or ENSCCRG00000033816 or ENSCCRG00000033895 or LOC109064295 or ENSCCRG00000035008 or ENSCCRG00000035158 or ENSCCRG00000038462 or ENSCCRG00000043842 or ENSCCRG00000044905 or ENSCCRG00000046649 or ENSCCRG00000050276 or ENSCCRG00000050853 or ENSCCRG00000052185 or ENSCCRG00000052186 | -
HMR_9792 | stearate [lysosome] → stearate [cytosol] | several | - | - | -
HMR_0253: HMR 0253 | ATP [cytosol] + H2O [cytosol] + stearate [cytosol] → ADP [cytosol] + H+ [cytosol] + Pi [cytosol] + stearate [extracellular] | several | - | ENSCCRG00000014816 or ENSCCRG00000015581 or ENSCCRG00000016258 or ENSCCRG00000016959 or ENSCCRG00000021525 | 16858612
HMR_0248 | stearate [extracellular] → stearate [cytosol] | several | - | ENSCCRG00000000379 or ENSCCRG00000000393 or ENSCCRG00000003378 or ENSCCRG00000007103 or LOC109069616 or ENSCCRG00000007861 or ENSCCRG00000010508 or ENSCCRG00000018782 or LOC109104859 or ENSCCRG00000020112 or ENSCCRG00000021337 or ENSCCRG00000021350 or ENSCCRG00000021593 or ENSCCRG00000022203 or fabp2 or ENSCCRG00000023928 or ENSCCRG00000027224 or ENSCCRG00000027595 or ENSCCRG00000028203 or ENSCCRG00000028723 or LOC109095519 or ENSCCRG00000030449 or ENSCCRG00000031671 or ENSCCRG00000032726 or ENSCCRG00000033816 or ENSCCRG00000033895 or LOC109064295 or ENSCCRG00000035008 or ENSCCRG00000035158 or ENSCCRG00000038462 or ENSCCRG00000043842 or ENSCCRG00000044905 or ENSCCRG00000046649 or ENSCCRG00000050276 or ENSCCRG00000050853 or ENSCCRG00000052185 or ENSCCRG00000052186 | 12883891, 12856180, 11023036, 1554704, 18021224, 4553030, 793184, 8725559, 8781017, 12739169
HMR_8941 | Na+ [extracellular] + stearate [extracellular] → Na+ [cytosol] + stearate [cytosol] | several | 6.2.1.- | ENSCCRG00000003378 or ENSCCRG00000021337 or ENSCCRG00000021350 or ENSCCRG00000028723 or ENSCCRG00000035008 or ENSCCRG00000038462 or ENSCCRG00000046649 | -
OCDCAFATPc: Uptake of Octadecanoate (N-C18:0) | ATP [cytosol] + CoA [cytosol] + stearate [extracellular] → AMP [cytosol] + PPi [cytosol] + stearoyl-CoA [cytosol] | several | 6.2.1.3 | - | 10518211, 20086080, 12856180
STCOAtx: Fatty Acid Intracellular Transport | stearoyl-CoA [cytosol] ⇌ stearoyl-CoA [peroxisome] | several | 2.4.99.7 | - | -
STCOATxc: Transport of Stearoyl Coenzyme A from Cytosol to Peroxisomes | ATP [cytosol] + H2O [cytosol] + stearoyl-CoA [cytosol] → ADP [cytosol] + H+ [cytosol] + Pi [cytosol] + stearoyl-CoA [peroxisome] | several | - | ENSCCRG00000025744 or ENSCCRG00000035216 | -
HMR_9793 | stearidonic acid [lysosome] → stearidonic acid [cytosol] | several | - | ENSCCRG00000006691 or ENSCCRG00000031854 or ENSCCRG00000046591 | -
HMR_0355 | ATP [cytosol] + H2O [cytosol] + stearidonic acid [cytosol] → ADP [cytosol] + H+ [cytosol] + Pi [cytosol] + stearidonic acid [extracellular] | several | - | ENSCCRG00000014816 or ENSCCRG00000015581 or ENSCCRG00000016258 or ENSCCRG00000016959 or ENSCCRG00000021525 | -
HMR_0352 | stearidonic acid [extracellular] → stearidonic acid [cytosol] | several | - | ENSCCRG00000000379 or ENSCCRG00000000393 or ENSCCRG00000003378 or ENSCCRG00000007103 or LOC109069616 or ENSCCRG00000007861 or ENSCCRG00000010508 or ENSCCRG00000018782 or LOC109104859 or ENSCCRG00000020112 or ENSCCRG00000021337 or ENSCCRG00000021350 or ENSCCRG00000021593 or ENSCCRG00000022203 or fabp2 or ENSCCRG00000023928 or ENSCCRG00000027224 or ENSCCRG00000027595 or ENSCCRG00000028203 or ENSCCRG00000028723 or LOC109095519 or ENSCCRG00000030449 or ENSCCRG00000031671 or ENSCCRG00000032726 or ENSCCRG00000033816 or ENSCCRG00000033895 or LOC109064295 or ENSCCRG00000035008 or ENSCCRG00000035158 or ENSCCRG00000038462 or ENSCCRG00000043842 or ENSCCRG00000044905 or ENSCCRG00000046649 or ENSCCRG00000050276 or ENSCCRG00000050853 or ENSCCRG00000052185 or ENSCCRG00000052186 | -
HMR_9794 | tricosanoic acid [lysosome] → tricosanoic acid [cytosol] | several | - | - | -
HMR_0329: HMR 0329 | ATP [cytosol] + H2O [cytosol] + tricosanoic acid [cytosol] → ADP [cytosol] + H+ [cytosol] + Pi [cytosol] + tricosanoic acid [extracellular] | several | - | ENSCCRG00000014816 or ENSCCRG00000015581 or ENSCCRG00000016258 or ENSCCRG00000016959 or ENSCCRG00000021525 | -
HMR_0326: HMR 0326 | tricosanoic acid [extracellular] → tricosanoic acid [cytosol] | several | - | ENSCCRG00000000379 or ENSCCRG00000000393 or ENSCCRG00000003378 or ENSCCRG00000007103 or LOC109069616 or ENSCCRG00000007861 or ENSCCRG00000010508 or ENSCCRG00000018782 or LOC109104859 or ENSCCRG00000020112 or ENSCCRG00000021337 or ENSCCRG00000021350 or ENSCCRG00000021593 or ENSCCRG00000022203 or fabp2 or ENSCCRG00000023928 or ENSCCRG00000027224 or ENSCCRG00000027595 or ENSCCRG00000028203 or ENSCCRG00000028723 or LOC109095519 or ENSCCRG00000030449 or ENSCCRG00000031671 or ENSCCRG00000032726 or ENSCCRG00000033816 or ENSCCRG00000033895 or LOC109064295 or ENSCCRG00000035008 or ENSCCRG00000035158 or ENSCCRG00000038462 or ENSCCRG00000043842 or ENSCCRG00000044905 or ENSCCRG00000046649 or ENSCCRG00000050276 or ENSCCRG00000050853 or ENSCCRG00000052185 or ENSCCRG00000052186 | -
HMR_9795 | tridecylic acid [lysosome] → tridecylic acid [cytosol] | several | - | - | -
HMR_0194: HMR 0194 | ATP [cytosol] + H2O [cytosol] + tridecylic acid [cytosol] → ADP [cytosol] + H+ [cytosol] + Pi [cytosol] + tridecylic acid [extracellular] | several | - | ENSCCRG00000014816 or ENSCCRG00000015581 or ENSCCRG00000016258 or ENSCCRG00000016959 or ENSCCRG00000021525 | -
HMR_0191: HMR 0191 | tridecylic acid [extracellular] → tridecylic acid [cytosol] | several | - | ENSCCRG00000000379 or ENSCCRG00000000393 or ENSCCRG00000003378 or ENSCCRG00000007103 or LOC109069616 or ENSCCRG00000007861 or ENSCCRG00000010508 or ENSCCRG00000018782 or LOC109104859 or ENSCCRG00000020112 or ENSCCRG00000021337 or ENSCCRG00000021350 or ENSCCRG00000021593 or ENSCCRG00000022203 or fabp2 or ENSCCRG00000023928 or ENSCCRG00000027224 or ENSCCRG00000027595 or ENSCCRG00000028203 or ENSCCRG00000028723 or LOC109095519 or ENSCCRG00000030449 or ENSCCRG00000031671 or ENSCCRG00000032726 or ENSCCRG00000033816 or ENSCCRG00000033895 or LOC109064295 or ENSCCRG00000035008 or ENSCCRG00000035158 or ENSCCRG00000038462 or ENSCCRG00000043842 or ENSCCRG00000044905 or ENSCCRG00000046649 or ENSCCRG00000050276 or ENSCCRG00000050853 or ENSCCRG00000052185 or ENSCCRG00000052186 | -
HMR_9796 | ximenic acid [lysosome] → ximenic acid [cytosol] | several | - | - | -
HMR_0347: HMR 0347 | ATP [cytosol] + H2O [cytosol] + ximenic acid [cytosol] → ADP [cytosol] + H+ [cytosol] + Pi [cytosol] + ximenic acid [extracellular] | several | - | ENSCCRG00000014816 or ENSCCRG00000015581 or ENSCCRG00000016258 or ENSCCRG00000016959 or ENSCCRG00000021525 | -
HMR_0344: HMR 0344 | ximenic acid [extracellular] → ximenic acid [cytosol] | several | - | ENSCCRG00000000379 or ENSCCRG00000000393 or ENSCCRG00000003378 or ENSCCRG00000007103 or LOC109069616 or ENSCCRG00000007861 or ENSCCRG00000010508 or ENSCCRG00000018782 or LOC109104859 or ENSCCRG00000020112 or ENSCCRG00000021337 or ENSCCRG00000021350 or ENSCCRG00000021593 or ENSCCRG00000022203 or fabp2 or ENSCCRG00000023928 or ENSCCRG00000027224 or ENSCCRG00000027595 or ENSCCRG00000028203 or ENSCCRG00000028723 or LOC109095519 or ENSCCRG00000030449 or ENSCCRG00000031671 or ENSCCRG00000032726 or ENSCCRG00000033816 or ENSCCRG00000033895 or LOC109064295 or ENSCCRG00000035008 or ENSCCRG00000035158 or ENSCCRG00000038462 or ENSCCRG00000043842 or ENSCCRG00000044905 or ENSCCRG00000046649 or ENSCCRG00000050276 or ENSCCRG00000050853 or ENSCCRG00000052185 or ENSCCRG00000052186 | -
HMR_0652 | CDP-ethanolamine [cytosol] ⇌ CDP-ethanolamine [Golgi apparatus] | several | - | - | -
HMR_0717 | CMP [cytosol] ⇌ CMP [Golgi apparatus] | several | - | - | -
HMR_0731 | ceramide pool [cytosol] → ceramide pool [Golgi apparatus] | several | - | ENSCCRG00000023916 or ENSCCRG00000024401 or ENSCCRG00000031135 or ENSCCRG00000038328 or ENSCCRG00000039455 | -
HMR_0732 | CoA [cytosol] ⇌ CoA [Golgi apparatus] | several | - | - | -
HMR_4892 | H2O [cytosol] ⇌ H2O [Golgi apparatus] | several | - | - | -
HMR_4902 | O2 [cytosol] ⇌ O2 [Golgi apparatus] | several | - | - | -
HMR_4955: HMR 4955 | disialyl-T antigen [Golgi apparatus] → disialyl-T antigen [cytosol] | several | - | - | -
HMR_7173: HMR 7173 | disialyl-T antigen [cytosol] ⇌ disialyl-T antigen [extracellular] | several | - | - | -
HMR_6578 | ATP [cytosol] ⇌ ATP [Golgi apparatus] | several | - | ENSCCRG00000000173 or ENSCCRG00000001609 or ENSCCRG00000006200 or ENSCCRG00000007010 or ENSCCRG00000009377 or ENSCCRG00000009617 or ENSCCRG00000010260 or LOC109061084 or ENSCCRG00000029263 or ENSCCRG00000029759 or ENSCCRG00000031272 or ENSCCRG00000033219 or ENSCCRG00000041856 or ENSCCRG00000042345 or LOC109071331 | -
HMR_7201 | Xyl-L-Ser-[protein] [endoplasmic reticulum] → Xyl-L-Ser-[protein] [Golgi apparatus] | several | - | - | -
HMR_7431: HMR 7431 | [protein]-L-serine [cytosol] ⇌ [protein]-L-serine [Golgi apparatus] | several | - | - | -
HMR_7435 | UDP-N-acetylglucosamine [cytosol] → UDP-N-acetylglucosamine [Golgi apparatus] | several | - | - | -
HMR_7434 | UDP-N-acetylglucosamine [cytosol] + UMP [Golgi apparatus] ⇌ UDP-N-acetylglucosamine [Golgi apparatus] + UMP [cytosol] | several | - | slc35d2 | -
HMR_7715: HMR 7715 | UMP [cytosol] ⇌ UMP [lysosome] | several | - | - | -
HMR_0917 | UMP [cytosol] → UMP [Golgi apparatus] | several | - | - | -
HMR_0918 | UDP-galactose [cytosol] + UMP [Golgi apparatus] ⇌ UDP-galactose [Golgi apparatus] + UMP [cytosol] | several | - | slc35d2 or ENSCCRG00000003422 or ENSCCRG00000010467 or ENSCCRG00000017455 or ENSCCRG00000018820 or ENSCCRG00000028952 or ENSCCRG00000030191 or ENSCCRG00000030415 | -
HMR_4125 | UDP-xylose [cytosol] + UMP [Golgi apparatus] ⇌ UDP-xylose [Golgi apparatus] + UMP [cytosol] | several | - | ENSCCRG00000018820 or ENSCCRG00000030191 | -
HMR_7204 | UDP-glucuronate [cytosol] + UMP [Golgi apparatus] ⇌ UDP-glucuronate [Golgi apparatus] + UMP [cytosol] | several | - | - | -
HMR_7433 | UDP-N-acetyl-D-galactosamine [cytosol] + UMP [Golgi apparatus] ⇌ UDP-N-acetyl-D-galactosamine [Golgi apparatus] + UMP [cytosol] | several | - | LOC109073467 or ENSCCRG00000035637 | -
HMR_8857 | UDP-glucose [cytosol] + UMP [Golgi apparatus] ⇌ UDP-glucose [Golgi apparatus] + UMP [cytosol] | several | - | slc35d2 or ENSCCRG00000003422 or ENSCCRG00000010467 or ENSCCRG00000017455 or ENSCCRG00000018820 or ENSCCRG00000028952 or ENSCCRG00000030191 or ENSCCRG00000030415 | -
HMR_4126 | UDP-xylose [endoplasmic reticulum] + UMP [cytosol] → UDP-xylose [cytosol] + UMP [endoplasmic reticulum] | several | - | - | 9759482
HMR_4879 | UDP-glucose [cytosol] + UMP [endoplasmic reticulum] ⇌ UDP-glucose [endoplasmic reticulum] + UMP [cytosol] | several | - | - | 9759482
HMR_4878 | UDP-glucose [cytosol] ⇌ UDP-glucose [endoplasmic reticulum] | several | - | - | 7050120
HMR_4880 | UDP-glucuronate [cytosol] + UMP [endoplasmic reticulum] ⇌ UDP-glucuronate [endoplasmic reticulum] + UMP [cytosol] | several | - | ENSCCRG00000002577 or ENSCCRG00000020027 or ENSCCRG00000031076 or ENSCCRG00000033036 | 9759482
HMR_4123 | UDP-glucuronate [cytosol] ⇌ UDP-glucuronate [endoplasmic reticulum] | several | - | - | 16611737, 18307097
HMR_8369 | UDP-N-acetyl-D-galactosamine [cytosol] + UMP [endoplasmic reticulum] ⇌ UDP-N-acetyl-D-galactosamine [endoplasmic reticulum] + UMP [cytosol] | several | - | ENSCCRG00000002577 or ENSCCRG00000020027 or ENSCCRG00000031076 or ENSCCRG00000033036 | -
HMR_8859 | UMP [cytosol] ⇌ UMP [endoplasmic reticulum] | several | - | - | -
HMR_4881 | UDP-N-acetylglucosamine [cytosol] + UMP [endoplasmic reticulum] → UDP-N-acetylglucosamine [endoplasmic reticulum] + UMP [cytosol] | several | - | slc35d2 | 12759756, 17466261, 9759482
HMR_6385: HMR 6385 | UDP-galactose [cytosol] + UMP [endoplasmic reticulum] → UDP-galactose [endoplasmic reticulum] + UMP [cytosol] | several | - | LOC109073467 or ENSCCRG00000035637 | 12759756
HMR_7437: HMR 7437 | sialyl-Tn antigen [Golgi apparatus] → sialyl-Tn antigen [cytosol] | several | - | - | -
HMR_7184: HMR 7184 | sialyl-Tn antigen [cytosol] ⇌ sialyl-Tn antigen [extracellular] | several | - | - | -
HMR_7693 | CMP [Golgi apparatus] + CMP-N-acetylneuraminate [cytosol] ⇌ CMP [cytosol] + CMP-N-acetylneuraminate [Golgi apparatus] | several | - | slc35a1 or ENSCCRG00000018628 | -
HMR_7694 | H+ [cytosol] + K+ [Golgi apparatus] ⇌ H+ [Golgi apparatus] + K+ [cytosol] | several | - | ENSCCRG00000000838 or ENSCCRG00000002158 or ENSCCRG00000032749 or slc9a7 or ENSCCRG00000052225 | -
HMR_7695 | H+ [cytosol] + Na+ [Golgi apparatus] ⇌ H+ [Golgi apparatus] + Na+ [cytosol] | several | - | ENSCCRG00000000838 or ENSCCRG00000002158 or ENSCCRG00000032749 or slc9a7 or ENSCCRG00000052225 | -
HMR_7740 | PAPS [cytosol] ⇌ PAPS [Golgi apparatus] | several | - | ENSCCRG00000012276 or ENSCCRG00000040061 | -
HMR_7743 | GDP [cytosol] + H+ [cytosol] ⇌ GDP [Golgi apparatus] + H+ [Golgi apparatus] | several | - | ENSCCRG00000003381 or ENSCCRG00000003747 or ENSCCRG00000009034 or ENSCCRG00000009068 or ENSCCRG00000009771 or ENSCCRG00000016225 or ENSCCRG00000019243 or ENSCCRG00000019274 or ENSCCRG00000042819 | -
HMR_7793 | H+ [cytosol] ⇌ H+ [Golgi apparatus] | several | - | - | -
HMR_8084: HMR 8084 | cGMP [cytosol] ⇌ cGMP [Golgi apparatus] | several | - | - | -
HMR_8086: HMR 8086 | cAMP [cytosol] ⇌ cAMP [Golgi apparatus] | several | - | - | -
HMR_8153 | gal-glcnac-gal-globoside [cytosol] ⇌ gal-glcnac-gal-globoside [Golgi apparatus] | several | - | - | -
HMR_8157 | sialyl(1,3)-sialyl(2,6)-galactosylgloboside [cytosol] ⇌ sialyl(1,3)-sialyl(2,6)-galactosylgloboside [Golgi apparatus] | several | - | - | -
HMR_8160 | sialyl(2,3)-sialyl(2,6)-galactosylgloboside [cytosol] ⇌ sialyl(2,3)-sialyl(2,6)-galactosylgloboside [Golgi apparatus] | several | - | - | -
HMR_8163 | disialylgalactosylgloboside [cytosol] ⇌ disialylgalactosylgloboside [Golgi apparatus] | several | - | - | -
HMR_8195 | beta-GalNAc-globoside [cytosol] ⇌ beta-GalNAc-globoside [Golgi apparatus] | several | - | - | -
HMR_8199 | alpha-GalNAc-globoside [cytosol] ⇌ alpha-GalNAc-globoside [Golgi apparatus] | several | - | - | -
HMR_8205 | D-galactosyl-N-acylsphingosine [cytosol] ⇌ D-galactosyl-N-acylsphingosine [Golgi apparatus] | several | - | - | -
HMR_8207 | sulfatide galactocerebroside [cytosol] ⇌ sulfatide galactocerebroside [Golgi apparatus] | several | - | - | -
HMR_8213 | digalactosylceramidesulfate [cytosol] ⇌ digalactosylceramidesulfate [Golgi apparatus] | several | - | - | -
HMR_8215 | digalactosylceramide [cytosol] ⇌ digalactosylceramide [Golgi apparatus] | several | - | - | -
HMR_8222 | fucosyl-galactosylgloboside [cytosol] ⇌ fucosyl-galactosylgloboside [Golgi apparatus] | several | - | - | -
HMR_8230 | 9-O-acetylated-GD3 [cytosol] ⇌ 9-O-acetylated-GD3 [Golgi apparatus] | several | - | - | -
HMR_8232 | 9-O-acetylated-GT3 [cytosol] ⇌ 9-O-acetylated-GT3 [Golgi apparatus] | several | - | - | -
HMR_8241 | SM pool [cytosol] ⇌ SM pool [Golgi apparatus] | several | - | - | -
SPHMYLNte: Vesicle Transport of Sphingomyelin from Golgi to Extracellular | SM pool [Golgi apparatus] → SM pool [extracellular] | several | - | - | -
SPHMYLNtl2: Endocytosis of Sphingomyelin | ATP [lysosome] + H2O [lysosome] + SM pool [extracellular] → ADP [lysosome] + H+ [lysosome] + Pi [lysosome] + SM pool [lysosome] | several | - | - | -
HMR_8252 | galgalgalthcrm heparan sulfate [cytosol] ⇌ galgalgalthcrm heparan sulfate [Golgi apparatus] | several | - | - | -
HMR_8265 | fucacgalfucgalacglcgalgluside heparan sulfate [cytosol] ⇌ fucacgalfucgalacglcgalgluside heparan sulfate [Golgi apparatus] | several | - | - | -
HMR_8269 | fucgalfucgalacglcgalgluside heparan sulfate [cytosol] ⇌ fucgalfucgalacglcgalgluside heparan sulfate [Golgi apparatus] | several | - | - | -
HMR_8272 | glycolipid [cytosol] ⇌ glycolipid [Golgi apparatus] | several | - | - | -
HMR_8282 | galfuc12gal14acglcgalgluside heparan sulfate [cytosol] ⇌ galfuc12gal14acglcgalgluside heparan sulfate [Golgi apparatus] | several | - | - | -
HMR_8289 | type III A glycolipid [cytosol] ⇌ type III A glycolipid [Golgi apparatus] | several | - | - | -
HMR_8296 | type IIIAb [cytosol] ⇌ type IIIAb [Golgi apparatus] | several | - | - | -
HMR_8299 | galfucgalacglcgal14acglcgalgluside heparan sulfate [cytosol] ⇌ galfucgalacglcgal14acglcgalgluside heparan sulfate [Golgi apparatus] | several | - | - | -
GALFUCGALACGLCGAL14ACGLCGALGLUSIDEtg: Blood Group Intracellular Transport | galfucgalacglcgal14acglcgalgluside heparan sulfate [Golgi apparatus] ⇌ G00083 [cytosol] | several | 3.2.1.23 | - | -
HMR_9646 | G00083 [cytosol] ⇌ G00083 [extracellular] | several | - | - | -
HMR_8303 | galgalfucfucgalacglcgalacglcgal14acglcgalgluside heparan sulfate [cytosol] ⇌ galgalfucfucgalacglcgalacglcgal14acglcgalgluside heparan sulfate [Golgi apparatus] | several | - | - | -
HMR_8310 | fucfucfucgalacglc13galacglcgal14acglcgalgluside heparan sulfate [cytosol] ⇌ fucfucfucgalacglc13galacglcgal14acglcgalgluside heparan sulfate [Golgi apparatus] | several | - | - | -
HMR_8312 | fucfuc132galacglcgal14acglcgalgluside heparan sulfate [cytosol] ⇌ fucfuc132galacglcgal14acglcgalgluside heparan sulfate [Golgi apparatus] | several | - | - | -
HMR_8314 | fucfucfucgalacglcgal14acglcgalgluside heparan sulfate [cytosol] ⇌ fucfucfucgalacglcgal14acglcgalgluside heparan sulfate [Golgi apparatus] | several | - | - | -
HMR_8320 | IV3Neu5Ac,III4Fuc-Lc4Cer [cytosol] ⇌ IV3Neu5Ac,III4Fuc-Lc4Cer [Golgi apparatus] | several | - | - | -
HMR_8323 | lacto-N-fucopentaosyl-III-ceramide [cytosol] ⇌ lacto-N-fucopentaosyl-III-ceramide [Golgi apparatus] | several | - | - | -
HMR_8328 | 3,8-LD1 [cytosol] ⇌ 3,8-LD1 [Golgi apparatus] | several | - | - | -
HMR_8335 | III3Fuc-nLc6Cer [cytosol] ⇌ III3Fuc-nLc6Cer [Golgi apparatus] | several | - | - | -
HMR_8338 | VI3NeuAc-nLc6Cer [cytosol] ⇌ VI3NeuAc-nLc6Cer [Golgi apparatus] | several | - | - | -
HMR_8673 | CO2 [cytosol] ⇌ CO2 [Golgi apparatus] | several | - | - | -
HMR_8793 | PAP [Golgi apparatus] → PAP [cytosol] | several | - | - | -
HMR_8834 | Pi [Golgi apparatus] → Pi [cytosol] | several | - | - | -
HMR_8856 | UDP-galactose [cytosol] → UDP-galactose [Golgi apparatus] | several | - | - | -
HMR_8874 | IV3NeuAc,III3Fuc-nLc4Cer [cytosol] ⇌ IV3NeuAc,III3Fuc-nLc4Cer [Golgi apparatus] | several | - | - | -
HMR_8880 | GD1beta [cytosol] ⇌ GD1beta [Golgi apparatus] | several | - | - | -
HMR_8882 | GD1c [cytosol] ⇌ GD1c [Golgi apparatus] | several | - | - | -
HMR_8895 | GP1calpha [cytosol] ⇌ GP1calpha [Golgi apparatus] | several | - | - | -
HMR_8897 | GP1c [cytosol] ⇌ GP1c [Golgi apparatus] | several | - | - | -
HMR_8900 | GQ1balpha [cytosol] ⇌ GQ1balpha [Golgi apparatus] | several | - | - | -
HMR_8902 | GQ1b [cytosol] ⇌ GQ1b [Golgi apparatus] | several | - | - | -
HMR_8904 | GT1a [cytosol] ⇌ GT1a [Golgi apparatus] | several | - | - | -
HMR_8920 | mannose [Golgi apparatus] → mannose [cytosol] | several | - | - | -
HMR_9664 | 1,2-diacylglycerol-LD-TAG pool [Golgi apparatus] → 1,2-diacylglycerol-LD-TAG pool [cytosol] | several | - | - | -
HMR_9665: HMR 9665 | AMP [Golgi apparatus] ⇌ AMP [cytosol] | several | - | - | -
HMR_9666 | phosphatidate-LD-PC pool [Golgi apparatus] → phosphatidate-LD-PC pool [cytosol] | several | - | - | -
HMR_10052: phosphatidate-LD-PC pool transport(Cytosol to Mitochondria) | phosphatidate-LD-PC pool [cytosol] ⇌ phosphatidate-LD-PC pool [mitochondria] | several | - | - | -
HMR_9667: HMR 9667 | n5m2masn [Golgi apparatus] ⇌ n5m2masn [cytosol] | several | - | - | -
HMR_9648: HMR 9648 | n5m2masn [cytosol] ⇌ n5m2masn [extracellular] | several | - | - | -
HMR_9668 | glcnac-alpha-1,4-core 2 [Golgi apparatus] ⇌ glcnac-alpha-1,4-core 2 [cytosol] | several | - | - | -
HMR_9655 | glcnac-alpha-1,4-core 2 [cytosol] ⇌ glcnac-alpha-1,4-core 2 [extracellular] | several | - | - | -
HMR_9669: HMR 9669 | core 5 [Golgi apparatus] ⇌ core 5 [cytosol] | several | - | - | -
HMR_9660: HMR 9660 | core 5 [cytosol] ⇌ core 5 [extracellular] | several | - | - | -
HMR_9670: HMR 9670 | core 7 [Golgi apparatus] ⇌ core 7 [cytosol] | several | - | - | -
HMR_9661: HMR 9661 | core 7 [cytosol] ⇌ core 7 [extracellular] | several | - | - | -
HMR_9671: HMR 9671 | core 8 [Golgi apparatus] ⇌ core 8 [cytosol] | several | - | - | -
HMR_9662: HMR 9662 | core 8 [cytosol] ⇌ core 8 [extracellular] | several | - | - | -
HMR_7182: HMR 7182 | G00032 [Golgi apparatus] → G00032 [extracellular] | several | - | - | -
HMR_7330: HMR 7330 | G00022 [Golgi apparatus] → G00022 [extracellular] | several | - | - | -
HMR_4313 | D-glucitol [cytosol] ⇌ D-glucitol [Golgi apparatus] | several | - | ENSCCRG00000000173 or ENSCCRG00000001609 or ENSCCRG00000006200 or ENSCCRG00000007010 or ENSCCRG00000009377 or ENSCCRG00000009617 or ENSCCRG00000010260 or LOC109061084 or ENSCCRG00000029263 or ENSCCRG00000029759 or ENSCCRG00000031272 or ENSCCRG00000033219 or ENSCCRG00000041856 or ENSCCRG00000042345 or LOC109071331 | -
HMR_7307 | (alpha-D-mannosyl)8-beta-D-mannosyl-diacetylchitobiosyl-L-asparagine (protein) [endoplasmic reticulum] → (alpha-D-mannosyl)8-beta-D-mannosyl-diacetylchitobiosyl-L-asparagine (protein) [Golgi apparatus] | several | - | - | -
HMR_1809 | 5beta-cholestan-3alpha,7alpha,12alpha-triol [cytosol] ⇌ 5beta-cholestan-3alpha,7alpha,12alpha-triol [endoplasmic reticulum] | several | - | - | -
HMR_0730 | ceramide pool [cytosol] ⇌ ceramide pool [endoplasmic reticulum] | several | - | ENSCCRG00000003536 or ENSCCRG00000003659 or ENSCCRG00000005246 or LOC109109886 or ENSCCRG00000007617 or ENSCCRG00000012893 or ENSCCRG00000015041 or ENSCCRG00000017799 or ENSCCRG00000018087 or ENSCCRG00000019328 or ENSCCRG00000022984 or ENSCCRG00000023916 or ENSCCRG00000024401 or ENSCCRG00000026419 or ENSCCRG00000028049 or ENSCCRG00000031135 or ENSCCRG00000031635 or ENSCCRG00000037611 or ENSCCRG00000037783 or ENSCCRG00000038328 or ENSCCRG00000039455 or ENSCCRG00000050095 or ENSCCRG00000052445 | 10856719
HMR_0768 | glucosylceramide pool [cytosol] → glucosylceramide pool [endoplasmic reticulum] | several | - | ENSCCRG00000023916 or ENSCCRG00000024401 or ENSCCRG00000031135 or ENSCCRG00000038328 or ENSCCRG00000039455 | 10856719
HMR_0966: HMR 0966 | 5(S)-HETE [cytosol] → 5(S)-HETE [endoplasmic reticulum] | several | - | - | -
HMR_1143 | 5-oxo-6-trans-LTB4 [cytosol] ⇌ 5-oxo-6-trans-LTB4 [endoplasmic reticulum] | several | - | - | -
HMR_1189 | 5-oxo-(6E)-12-epi-LTB4 [cytosol] ⇌ 5-oxo-(6E)-12-epi-LTB4 [endoplasmic reticulum] | several | - | - | -
HMR_1240 | 10,11-dihydro-20-trihydroxy-LTB4 [endoplasmic reticulum] → 10,11-dihydro-20-trihydroxy-LTB4 [cytosol] | several | - | - | -
HMR_1252 | 20-CoA-20-oxo-LTB4 [cytosol] ⇌ 20-CoA-20-oxo-LTB4 [endoplasmic reticulum] | several | - | - | -
HMR_1269 | 10,11-dihydro-LTB4-CoA [cytosol] → 10,11-dihydro-LTB4-CoA [endoplasmic reticulum] | several | - | - | -
HMR_1316: Transport of Thromboxane B2 | thromboxane B2 [cytosol] ⇌ thromboxane B2 [endoplasmic reticulum] | several | - | - | -
HMR_1392: Prostaglandin-Endoperoxide Synthase | 2 H+ [cytosol] + prostaglandin G1 [cytosol] ⇌ H2O [endoplasmic reticulum] + prostaglandin H1 [cytosol] | several | 1.14.99.1 | ENSCCRG00000001169 or ENSCCRG00000024657 or ENSCCRG00000029174 or ENSCCRG00000032335 or ENSCCRG00000041981 or ENSCCRG00000045662 or ENSCCRG00000047699 | -
HMR_1937 | pregnenolone [cytosol] ⇌ pregnenolone [endoplasmic reticulum] | several | - | - | -